A KEGG organism pathway
Organism: Thalassotalea sp. HSM 43 (Prokaryotes > Bacteria > other Gammaproteobacteria > Thalassotalea)
Projected from a reference pathway through KEGG orthologs, so not all of it need apply to this organism.

Reaction sequence 1:
Step 1: L-Tryptophan => L-Formylkynurenine. L-Tryptophan + Oxygen <=> L-Formylkynurenine (R00678, EC 1.13.11.11). Catalysed by tryptophan 2,3-dioxygenase: E2K93_11155.
Step 2: L-Formylkynurenine => L-Kynurenine. L-Formylkynurenine + H2O <=> Formate + L-Kynurenine (R01959, EC 3.5.1.9). Catalysed by arylformamidase: E2K93_11190.
Step 3: L-Kynurenine => 3-Hydroxy-L-kynurenine. L-Kynurenine + Oxygen + NADPH + H+ <=> 3-Hydroxy-L-kynurenine + NADP+ + H2O (R01960, EC 1.14.13.9). Catalysed by kynurenine 3-monooxygenase: E2K93_11160.
Step 4: 3-Hydroxy-L-kynurenine => 3-Hydroxyanthranilate. 3-Hydroxy-L-kynurenine + H2O <=> 3-Hydroxyanthranilate + L-Alanine (R02668, EC 3.7.1.3). Catalysed by kynureninase: kynU (E2K93_11165).
Step 5: 3-Hydroxyanthranilate => 2-Amino-3-carboxymuconate semialdehyde. 3-Hydroxyanthranilate + Oxygen <=> 2-Amino-3-carboxymuconate semialdehyde (R02665, EC 1.13.11.6). Catalysed by 3-hydroxyanthranilate 3,4-dioxygenase: E2K93_11175.
Step 6: 2-Amino-3-carboxymuconate semialdehyde => 2-Aminomuconate semialdehyde. 2-Amino-3-carboxymuconate semialdehyde <=> 2-Aminomuconate semialdehyde + CO2 (R04323, EC 4.1.1.45). Catalysed by aminocarboxymuconate-semialdehyde decarboxylase: E2K93_11170.
Step 7: 2-Aminomuconate semialdehyde => 2-Aminomuconate. 2-Aminomuconate semialdehyde + NAD+ + H2O <=> 2-Aminomuconate + H+ + NADH (R03889, EC 1.2.1.32). Catalysed by aminomuconate-semialdehyde/2-hydroxymuconate-6-semialdehyde dehydrogenase: E2K93_11185.

Further reactions:
- 3-Hydroxyanthranilate => Cinnavalininate. 2 3-Hydroxyanthranilate + 4 Oxygen <=> Cinnavalininate + 2 Superoxide + 2 Hydrogen peroxide + 2 H+ (R02670, EC 1.11.1.21). Catalysed by catalase-peroxidase: katG (E2K93_11835).
- Indole-3-acetaldehyde => Indole-3-acetate. Indole-3-acetaldehyde + NAD+ + H2O <=> Indole-3-acetate + NADH + H+ (R02678, EC 1.2.1.3). Catalysed by aldehyde dehydrogenase (NAD+): E2K93_06080, E2K93_16585, E2K93_12805.
- 3-Indoleacetonitrile => Indole-3-acetate. 3-Indoleacetonitrile + 2 H2O <=> Indole-3-acetate + Ammonia (R03093, EC 3.5.5.1). Catalysed by nitrilase: E2K93_09130.
- L-Formylkynurenine => Formylanthranilate. L-Formylkynurenine + H2O <=> Formylanthranilate + L-Alanine (R03936, EC 3.7.1.3). Catalysed by kynureninase: kynU.
- Formylanthranilate => Anthranilate. Formylanthranilate + H2O <=> Formate + Anthranilate (R00988, EC 3.5.1.9). Catalysed by arylformamidase: E2K93_11190.
- L-Kynurenine => Anthranilate. L-Kynurenine + H2O <=> Anthranilate + L-Alanine (R00987, EC 3.7.1.3). Catalysed by kynureninase: kynU.
- 3-Hydroxykynurenamine => 4,8-Dihydroxyquinoline. 3-Hydroxykynurenamine + Oxygen <=> 4,8-Dihydroxyquinoline + Ammonia + Hydrogen peroxide (R04907, EC 1.4.3.4). Catalysed by monoamine oxidase: E2K93_09305.
- 2-Oxoadipate => Glutaryl-CoA. 2-Oxoadipate + CoA + NAD+ <=> Glutaryl-CoA + CO2 + NADH + H+ (R01933, EC 1.2.1.-). Catalysed by dihydrolipoyl dehydrogenase: lpdA (E2K93_10855); 2-oxoglutarate dehydrogenase E2 component (dihydrolipoamide succinyltransferase): odhB (E2K93_15190).
- Glutaryl-CoA => Crotonoyl-CoA. Glutaryl-CoA + Electron-transferring flavoprotein <=> Crotonoyl-CoA + Reduced electron-transferring flavoprotein + CO2 (R02488, EC 1.3.8.6). Catalysed by glutaryl-CoA dehydrogenase: E2K93_08915.
- Crotonoyl-CoA => (S)-3-Hydroxybutanoyl-CoA. (S)-3-Hydroxybutanoyl-CoA <=> Crotonoyl-CoA + H2O (R03026, EC 4.2.1.17). Catalysed by 3-hydroxyacyl-CoA dehydrogenase / enoyl-CoA hydratase / 3-hydroxybutyryl-CoA epimerase: fadJ (E2K93_02640); 3-hydroxyacyl-CoA dehydrogenase / enoyl-CoA hydratase / 3-hydroxybutyryl-CoA epimerase / enoyl-CoA isomerase: fadB (E2K93_05250).
- (S)-3-Hydroxybutanoyl-CoA => Acetoacetyl-CoA. (S)-3-Hydroxybutanoyl-CoA + NAD+ <=> Acetoacetyl-CoA + NADH + H+ (R01975, EC 1.1.1.35). Catalysed by 3-hydroxyacyl-CoA dehydrogenase / enoyl-CoA hydratase / 3-hydroxybutyryl-CoA epimerase: fadJ; 3-hydroxyacyl-CoA dehydrogenase / enoyl-CoA hydratase / 3-hydroxybutyryl-CoA epimerase / enoyl-CoA isomerase: fadB.
- Acetoacetyl-CoA => Acetyl-CoA. 2 Acetyl-CoA <=> CoA + Acetoacetyl-CoA (R00238, EC 2.3.1.9). Catalysed by acetyl-CoA C-acetyltransferase: E2K93_16500, E2K93_14195, E2K93_14320, E2K93_14335.
- 2-Aminomuconate => gamma-Oxalocrotonate. 2-Aminomuconate + H2O <=> gamma-Oxalocrotonate + Ammonia (R03887, EC 3.5.99.5). Catalysed by 2-aminomuconate deaminase: E2K93_11180.
- 5-Hydroxy-N-formylkynurenine => 5-Hydroxykynurenine. 5-Hydroxy-N-formylkynurenine + H2O <=> 5-Hydroxykynurenine + Formate (R04911, EC 3.5.1.9). Catalysed by arylformamidase: E2K93_11190.
- 5-Hydroxykynurenamine => 4,6-Dihydroxyquinoline. 5-Hydroxykynurenamine + H2O + Oxygen <=> 4,6-Dihydroxyquinoline + Ammonia + Hydrogen peroxide + H2O (R04908, EC 1.4.3.4). Catalysed by monoamine oxidase: E2K93_09305.
- Serotonin => 5-Hydroxyindoleacetaldehyde. Serotonin + H2O + Oxygen <=> 5-Hydroxyindoleacetaldehyde + Ammonia + Hydrogen peroxide (R02908, EC 1.4.3.4). Catalysed by monoamine oxidase: E2K93_09305.
- 5-Hydroxyindoleacetaldehyde => 5-Hydroxyindoleacetate. 5-Hydroxyindoleacetaldehyde + NAD+ + H2O <=> 5-Hydroxyindoleacetate + H+ + NADH (R04903, EC 1.2.1.3). Catalysed by aldehyde dehydrogenase (NAD+): E2K93_06080, E2K93_16585, E2K93_12805.
- Tryptamine => Indole-3-acetaldehyde. Tryptamine + H2O + Oxygen <=> Indole-3-acetaldehyde + Ammonia + Hydrogen peroxide (R02173, EC 1.4.3.4). Catalysed by monoamine oxidase: E2K93_09305.

Name of this pathway: Tryptophan metabolism - Thalassotalea sp. HSM 43
KEGG pathway tht00380
Class: Metabolism > Amino acid metabolism

Modules complete in this genome:
- Tryptophan metabolism, tryptophan => kynurenine => 2-aminomuconate (M00038)
- NAD biosynthesis, tryptophan => quinolinate => NAD (M00912)
